Buchnera aphidicola str. JF99 (Acyrthosiphon pisum)

Carbohydrate-active enzymes of this genome, by CAZy family (locus or protein name [GenBank protein]).
Taxonomy ID: 713601
Lineage: cellular organisms; Bacteria; Pseudomonadati; Pseudomonadota; Gammaproteobacteria; Enterobacterales; Erwiniaceae; Buchnera; Buchnera aphidicola; Buchnera aphidicola (Acyrthosiphon pisum)
Glycoside Hydrolases (GH) in 2 proteins; GlycosylTransferases (GT) in 3 proteins

GH23
  CWS_01375 [ADP67238.1]
GH102
  CWS_02390 (MltA) [ADP67428.1]
GT28
  CWS_01145 (MurG) [ADP67192.1]
GT51
  CWS_01050 [ADP67175.1]
GT119
  CWS_01150 [ADP67193.1]